Mycobactin biosynthesis in Amycolatopsis antarctica

Class: Siderophore biosynthesis. Proteins placed by automatic annotation (unreviewed entries).

Other members. Genes: CFN78_18520 (A0A263D0S4)
